Pyruvate metabolism in Roseomonas cervicalis ATCC 49957
Subsystem of AGORA2 Roseomonas cervicalis ATCC 49957, a genome-scale metabolic model of Roseomonas cervicalis ATCC 49957, version 2.01. It holds 14 reactions and 21 genes.

1. aldehyde dehydrogenase (aminoacetaldehyde, nad[c]) (AACGLYDH), EC 1.2.1.3
   Aminoacetaldehyde + H2O + NAD+ ⇌ Glycine + 2 H+ + NADH  (cytosol)
   Genes: HMPREF0731_RS10570 or HMPREF0731_RS03770 or HMPREF0731_RS18155

2. Acetyl-CoA:carbon-dioxide ligase (ADP-forming) (ACCOACL), EC 6.4.1.2
   Acetyl-CoA + Carboxybiotin-carboxyl-carrier protein → Holocarboxylase (biotin covalent bound to Lys residue of apoC) + Malonyl-CoA  (cytosol)
   Genes: HMPREF0731_RS07360 and HMPREF0731_RS09075

3. 2-Oxogluterate synthase (AKGS), EC 1.2.4.2, 1.8.1.4, 2.3.1.61
   CO2 + NADH + Succinyl-CoA → 2-Oxoglutarate + CoA + NAD+  (cytosol)
   Genes: HMPREF0731_RS09205 or HMPREF0731_RS09225 or HMPREF0731_RS09210

4. alcohol dehydrogenase (glycerol) (ALCD19), EC 1.1.1.1
   D-Glyceraldehyde + H+ + NADH ⇌ Glycerol + NAD+  (cytosol)
   Genes: HMPREF0731_RS00250 or HMPREF0731_RS03750

5. L-Lactate dehydrogenase, irreversible (L_LACD)
   2 Ferricytochrome c + L-lactate → 2 Ferrocytochrome C + 2 H+ + Pyruvate  (cytosol)
   Genes: HMPREF0731_RS20125 or HMPREF0731_RS19050 or HMPREF0731_RS11430

6. L-Lactate dehydrogenase (ubiquinone) (L_LACD2), EC 1.1.2.3
   L-lactate + Ubiquinone-8 → Pyruvate + Ubiquinol-8  (cytosol)
   Genes: HMPREF0731_RS11430 or HMPREF0731_RS19050 or HMPREF0731_RS20125

7. L-Lactate dehydrogenase (menaquinone) (L_LACD3), EC 1.1.2.3
   L-lactate + Menaquinone 8 → Menaquinol 8 + Pyruvate  (cytosol)
   Genes: HMPREF0731_RS20125 or HMPREF0731_RS11430 or HMPREF0731_RS19050

8. Malic Enzyme (NADP) (ME2), EC 1.1.1.40
   L-malate + NADP+ → CO2 + NADPH + Pyruvate  (cytosol)
   Genes: HMPREF0731_RS05890 or HMPREF0731_RS11610

9. Methylglyoxal Synthase (MGSA), EC 4.2.3.3
   Dihydroxyacetone phosphate → methylglyoxal + phosphate  (cytosol)
   Genes: HMPREF0731_RS04585

10. Lactoylglutathione Lyase (LGTHL), EC 4.4.1.5
   Reduced glutathione + methylglyoxal → (R)-S-lactoylglutathionate(1-)  (cytosol)
   Genes: HMPREF0731_RS04065

11. Hydroxyacylglutathione Hydrolase (GLYOX), EC 3.1.2.6
   H2O + (R)-S-lactoylglutathionate(1-) → Reduced glutathione + H+ + D-lactate  (cytosol)
   Genes: HMPREF0731_RS08420

12. phosphotransacetylase (PTAr), EC 2.3.1.8
   Acetyl-CoA + phosphate ⇌ Acetyl phosphate + CoA  (cytosol)
   Genes: HMPREF0731_RS15655

13. acetate kinase (ACKr), EC 2.7.2.1
   Acetate + ATP ⇌ Acetyl phosphate + ADP  (cytosol)
   Genes: HMPREF0731_RS15660

14. acylphosphatase (2) (ACYP_2), EC 3.6.1.7
   Acetyl phosphate + H2O → Acetate + H+ + phosphate  (cytosol)
   Genes: HMPREF0731_RS06115